Coenzyme metabolism > iron-sulfur cluster assembly machinery > plastidial SUF system > assembly phase > SUF-SE sulfur transfer complex
Ananas comosus, MapMan bin assignment (PLAZA 5.0)

Identifier: 7.11.1.1.2
Parent bin: Coenzyme metabolism > iron-sulfur cluster assembly machinery > plastidial SUF system > assembly phase
Child terms with annotated genes: Coenzyme metabolism > iron-sulfur cluster assembly machinery > plastidial SUF system > assembly phase > SUF-SE sulfur transfer complex > cysteine desulfurase component NFS2 (1); Coenzyme metabolism > iron-sulfur cluster assembly machinery > plastidial SUF system > assembly phase > SUF-SE sulfur transfer complex > component SUF-E1 (1); Coenzyme metabolism > iron-sulfur cluster assembly machinery > plastidial SUF system > assembly phase > SUF-SE sulfur transfer complex > cysteine desulfurase activator component SUF-E2/3 (1)

Coenzyme metabolism > iron-sulfur cluster assembly machinery > plastidial SUF system > assembly phase > SUF-SE sulfur transfer complex > cysteine desulfurase component NFS2 (1):
LOC109719564

Coenzyme metabolism > iron-sulfur cluster assembly machinery > plastidial SUF system > assembly phase > SUF-SE sulfur transfer complex > component SUF-E1 (1):
- Aco017060

Coenzyme metabolism > iron-sulfur cluster assembly machinery > plastidial SUF system > assembly phase > SUF-SE sulfur transfer complex > cysteine desulfurase activator component SUF-E2/3 (1):
- LOC109723294 (quinolinate synthase, chloroplastic-like)
